IMP biosynthesis via salvage pathway in Methanoplanus limicola DSM 2279

Class: Purine metabolism. Proteins placed by automatic annotation (unreviewed entries).

Sub-pathway: IMP from hypoxanthine
Step 1 of 1: hypoxanthine phosphoribosyltransferase (EC 2.4.2.8). Genes: hpt (Metlim_0970, H1YYJ4)
  GMP + diphosphate = guanine + 5-phospho-alpha-D-ribose 1-diphosphate [RHEA:25424]
  IMP + diphosphate = hypoxanthine + 5-phospho-alpha-D-ribose 1-diphosphate [RHEA:17973]
